Nucleotide salvage pathway in Finegoldia magna BVS033A4
Subsystem of AGORA2 Finegoldia magna BVS033A4, a genome-scale metabolic model of Finegoldia magna BVS033A4, version 2.01. It holds 4 reactions and 4 genes.

1. Adenine Phosphoribosyltransferase, EC 2.4.2.7, 2.4.2.8
   Adenine + 5-Phospho-alpha-D-ribose 1-diphosphate => AMP + Diphosphate  (cytosol)
   Genes: HMPREF9289_RS08720
   Rhea 16612; KEGG R00190; MetaNetX MNXR95482

2. Guanine Phosphoribosyltransferase, EC 2.4.2.22, 2.4.2.7, 2.4.2.8
   Guanine + 5-Phospho-alpha-D-ribose 1-diphosphate => GMP + Diphosphate  (cytosol)
   Genes: HMPREF9289_RS07415 or HMPREF9289_RS01340
   Rhea 25427; KEGG R01229; MetaNetX MNXR100409

3. Hypoxanthine Phosphoribosyltransferase (Hypoxanthine), EC 2.4.2.8
   Hypoxanthine + 5-Phospho-alpha-D-ribose 1-diphosphate => IMP + Diphosphate  (cytosol)
   Genes: HMPREF9289_RS07415 or HMPREF9289_RS01340
   Rhea 17976; KEGG R01132; MetaNetX MNXR100752

4. uracil phosphoribosyltransferase, EC 2.4.2.9
   5-Phospho-alpha-D-ribose 1-diphosphate + uracil => Diphosphate + UMP  (cytosol)
   Genes: unknown gene and HMPREF9289_RS07880
   KEGG R00966; MetaNetX MNXR105142